Porphyrin metabolism - Bifidobacterium scardovii
KEGG pathway bsca00860
Organism: Bifidobacterium scardovii (Prokaryotes > Bacteria > Actinomycetota > Bifidobacterium)
Derived from the reference map by orthology, which does not show that the pathway is active here.
Class: Metabolism > Metabolism of cofactors and vitamins

Porphyrins are a group of chemical compounds with the backbone ring structure consisting of four linked pyrrole units. Metal complexes of porphyrins, as well as those of corrinoids with the one-carbon shorter ring structure, play important biological roles. They include iron-containing heme, magnesium-containing chlorophyll, nickel-containing coenzyme F430 and cobalt-containing cobamide (such as vitamin B12 coenzyme) as shown in this map.

Reactions:
  L-Glutamate => L-Glutamyl-tRNA(Glu). tRNA(Glu) + L-Glutamate + ATP <=> L-Glutamyl-tRNA(Glu) + Diphosphate + AMP (R05578, EC 6.1.1.17). Catalysed by glutamyl-tRNA synthetase: BBSC_2236.
  Bilirubin beta-diglucuronide => D-Urobilinogen. Bilirubin beta-diglucuronide + 2 H2O + 3 Reduced acceptor <=> D-Urobilinogen + 2 D-Glucuronate + 3 Acceptor (R04979, EC 3.2.1.31). Catalysed by beta-glucuronidase: BBSC_0900.
